serotonin and melatonin biosynthesis

Organism: Capsicum annuum
Source: CannuumCyc enzyme list, placed on PMN pathways by enzyme name (computationally predicted pathway/genome database)

Reactions in order:
1. (6R)-L-erythro-5,6,7,8-tetrahydrobiopterin + L-tryptophan + dioxygen => 5-hydroxy-L-tryptophan + 4a-hydroxy-L-erythro-5,6,7,8-tetrahydrobiopterin (EC 1.14.16.4; TRYPTOPHAN-5-MONOOXYGENASE-RXN)
   no enzyme is linked to this step in the database
2. 5-hydroxy-L-tryptophan + H+ => serotonin + CO2 (EC 4.1.1.28; RXN3DJ-170)
   enzyme: 5-hydroxy-L-tryptophan decarboxylase, encoded by CA07g12990, CA07g13000, CA07g13720, CA08g06000, CA08g06240
3. acetyl-CoA + serotonin => H+ + coenzyme A + N-acetyl-serotonin (EC 2.3.1.87; RXN3DJ-35528)
   no enzyme is linked to this step in the database
4. S-adenosyl-L-methionine + N-acetyl-serotonin => H+ + S-adenosyl-L-homocysteine + melatonin (EC 2.1.1.4; ACETYLSEROTONIN-O-METHYLTRANSFERASE-RXN)
   enzyme: hydroxyindole O-methyltransferase, encoded by CA00g13690, CA00g52690, CA00g52700, CA09g17130

Genes (9): CA07g12990, CA07g13000, CA07g13720, CA08g06000, CA08g06240, CA00g13690, CA00g52690, CA00g52700, CA09g17130

Identifier: PWY-6030
Pathway class: Hormone, Neurotransmitter, and Signaling Molecule Biosynthesis
Evidence in the reference record: computational

Summary (from the reference record of this pathway):
Background Serotonin and melatonin are both derived from the amino acid L-tryptophan. Serotonin is a monoamine neurotransmitter found in the CNS and gut. In the CNS, it is causally involved in the regulation of mood, sleep, appetite, memory and learning [PMID 16615082]. Modulation of serotonin at synapses is the modus operandi of several classes of antidepressants. Serotonin in the periphery is expressed in the enterochromaffin cells of the gastrointestinal tract and regulates gut motility. Released from the enterochromaffin cells, it is taken up by platelets and plays a role in primary homeostasis and cell mediated immune responses [PMID 19630576]. Circulating serotonin derived from peripheral tissues is primarily metabolized in the liver to 5-hydroxyindole acetate, which is excreted in the urine, see serotonin degradation. Melatonin is a hormone regulating a number of different physiological functions including sleep induction, circadian rhythm, oxidative stress and immune response [PMID 9674691]. It is synthesized nocturnally in the pineal gland [PMID 20478436]. About this Pathway The biosynthesis of serotonin and melatonin utilize some common reactions starting from L-tryptophan. Tryptophan hydroxylase catalyzes the rate-limiting step of serotonin biosynthesis, the oxidation of L-tryptophan to 5-hydroxy-L-tryptophan [PMID 12379098]. The reaction, which occurs in the presence of molecular oxygen, requires tetrahydrobiopterin as a cofactor. Aromatic L-amino-acid decarboxylase is a pyridoxal 5-phosphate (PLP)-dependent enzyme that catalyzes the decarboxylation of 5-hydroxy-L-tryptophan to the indoleamine serotonin [PMID 1540578]. Serotonin N-acetyltransferase catalyzes the N-acetylation of serotonin to N-acetylserotonin, the rate-limiting step in melatonin synthesis. It is this enzyme which controls the circadian rhythm of melatonin production by the pineal gland. In all vertebrates, enzyme activity is highest at night time and activity decreases very rapidly upon exposure to light [PMID 9238858]. Rhythms in the mammalian pineal gland are set by afferent information derived from the endogenous clock in the hypothalamic suprachiasmatic nucleus (SCN). Acetylserotonin O-methyltransferase is the last enzyme of the melatonin biosynthesis pathway, catalyzing the transfer of a methyl group from S-adenosyl-L-methionine onto N-acetyl-serotonin, to produce melatonin. Melatonin levels are under strong genetic influence and have heterogeneous expression among individuals [PMID 21517957]. Abnormal melatonin synthesis has been reported as a risk factor for a variety of medical conditions, such as diabetes and psychiatric disorders [PMID 18516223].
